Purine nucleoside salvage in Providencia alcalifaciens DSM 30120

Class: Purine metabolism. Proteins placed by automatic annotation (unreviewed entries).

Other members. Genes: PROVALCAL_03685 (B6XJX7)
